A KEGG organism pathway
Organism: Hymenobacter yonginensis (Prokaryotes > Bacteria > Bacteroidota > Hymenobacter)
The steps and any description are KEGG's general ones. This genome's genes are matched to them by orthology.

[Reactions]
- L-Methionine => S-Adenosyl-L-methionine. Orthophosphate + Diphosphate + S-Adenosyl-L-methionine <=> ATP + L-Methionine + H2O (R00177, EC 2.5.1.6). Catalysed by S-adenosylmethionine synthetase: metK (O9Z63_14475).
- cis-beta-D-Glucosyl-2-hydroxycinnamate => cis-2-Hydroxycinnamate. cis-beta-D-Glucosyl-2-hydroxycinnamate + H2O <=> cis-2-Hydroxycinnamate + D-Glucose (R04998, EC 3.2.1.21). Catalysed by beta-glucosidase: O9Z63_10385; beta-glucosidase: O9Z63_08815.

This pathway is Biosynthesis of various plant secondary metabolites - Hymenobacter yonginensis.
KEGG pathway hyk00999
Class: Metabolism > Biosynthesis of other secondary metabolites
